EMBL GEMs Idiomarina woesei DSM 27808: Reactions with no subsystem
Organism: Idiomarina woesei DSM 27808
13 reactions and 9 genes.

reaction | equation | compartment | EC | gene rule | PMID
L-alanine dehydrogenase | H+ + NADH + Ammonium + Pyruvate -> L-Alanine + H2O + NAD+ | cytosol | 1.4.1.1 | WP_055437894.1 | -
Biomass reaction | 0.000215957 10-Formyltetrahydrofolate + 0.497466 L-Alanine + 0.000215957 S-Adenosyl-L-methionine + 0.286451 L-Arginine + 0.233442 L-Asparagine + 0.233442 L-Aspartate + 52.4155 ATP + 0.00504062 Calcium + 0.00504062 Chloride + 0.000557809 CoA + 9.68419e-05 Co2+ + 0.129292 CTP + 0.000686609 Cu2+ + 0.0886878 L-Cysteine + 0.0253397 DATP + 0.0261638 DCTP + 0.0261638 DGTP + 0.0253397 DTTP + 0.000215957 FAD + 0.00650293 Fe2+ + 0.00756142 Fe3+ + 0.254849 L-Glutamine + 0.254849 L-Glutamate + 0.59329 Glycine + 0.208303 GTP + 47.0666 H2O + 0.0917461 L-Histidine + 0.281354 L-Isoleucine + 0.189029 Potassium + 0.436303 L-Leucine + 0.332324 L-Lysine + 0.148832 L-Methionine + 0.00840103 Magnesium + 0.000215957 5,10-Methylenetetrahydrofolate + 0.000669178 Mn2+ + 9.68419e-05 Menaquinol 8 + 0.00177318 NAD+ + 0.000432883 NADP+ + 0.179414 L-Phenylalanine + 0.214074 L-Proline + 0.000215957 Pyridoxal 5'-phosphate + 0.000215957 Riboflavin + 0.208977 L-Serine + 0.004201 Sulfate + 0.000215957 5,6,7,8-Tetrahydrofolate + 0.000215957 Thiamine diphosphate + 0.245675 L-Threonine + 0.0550478 L-Tryptophan + 0.133541 L-Tyrosine + 0.0968419 Undecaprenyl-diphospho-N-acetylmuramoyl-(N-acetylglucosamine)-L-ala-D-glu-meso-2,6-diaminopimeloyl-D-ala-D-ala + 0.139553 UTP + 0.409798 L-Valine + 0.000330231 Zinc -> 52.2462 ADP + 52.2462 H+ + 52.242 Phosphate + 0.749462 Diphosphate | cytosol | - | - | -
NAD(P)H-flavin oxidoreductase | Reduced FMN + NADP+ -> FMN + H+ + NADPH | cytosol | 1.5.1.39 | - | -
Flavodoxin reductase (NADPH) | H+ + NADPH + Flavodoxin (oxidized) - obsolete -> NADP+ + Flavodoxin (reduced) - obsolete | cytosol | 1.19.1.1, 1.19.1. | (WP_055438348.1 and WP_055439394.1) or (WP_055438767.1 and WP_055439394.1) | -
Glutaredoxin reductase | Glutaredoxin (oxidized) + 2 Reduced glutathione -> Glutaredoxin (reduced) + Oxidized glutathione | cytosol | 1.8.4.2 | WP_055437845.1 or WP_055438174.1 | -
SCYSSL | 2 Reduced glutathione + S-Sulfo-L-cysteine <-> L-Cysteine + Oxidized glutathione + H+ + Sulfite | cytosol | - | - | -
3-ketoacyl-CoA thiolase | 3-Oxohexanoyl-CoA + CoA -> Acetyl-CoA + Butanoyl-CoA | cytosol | 2.3.1.9 | WP_055438090.1 or WP_055438308.1 or WP_055439475.1 | -
Hydroxymethylglutaryl CoA synthase (ir) | Acetoacetyl-CoA + Acetyl-CoA + H2O -> CoA + H+ + Hydroxymethylglutaryl CoA | cytosol | 2.3.3.10 | - | -
3-ketoacyl-CoA thiolase | 3-Oxooctanoyl-CoA + CoA -> Acetyl-CoA + Hexanoyl-CoA (n-C6:0CoA) | cytosol | 2.3.1.9 | WP_055438308.1 or WP_055439475.1 | -
3-ketoacyl-CoA thiolase | 3-Oxodecanoyl-CoA + CoA -> Acetyl-CoA + Octanoyl-CoA (n-C8:0CoA) | cytosol | 2.3.1.9 | WP_055438308.1 or WP_055439475.1 | -
3-ketoacyl-CoA thiolase | 3-Oxododecanoyl-CoA + CoA -> Acetyl-CoA + Decanoyl-CoA (n-C10:0CoA) | cytosol | 2.3.1.9 | WP_055438308.1 or WP_055439475.1 | -
3-ketoacyl-CoA thiolase | 3-Oxotetradecanoyl-CoA + CoA -> Acetyl-CoA + Dodecanoyl-CoA (n-C12:0CoA) | cytosol | 2.3.1.9 | WP_055438308.1 or WP_055439475.1 | -
3-ketoacyl-CoA thiolase | 3-Oxohexadecanoyl-CoA + CoA -> Acetyl-CoA + Tetradecanoyl-CoA (n-C14:0CoA) | cytosol | 2.3.1.9 | WP_055438308.1 or WP_055439475.1 | -